[Clostridium]_celerecrescens_strain_152B_SEED_model (LuisSoares/MMinte): Folate biosynthesis
Organism: Lacrimispora celerecrescens
12 reactions and 12 genes.
The model file names no subsystems; reactions are grouped by the subsystem or pathway that their identifiers have in BiGG, VMH, KEGG or MetaCyc, so a group may be only a fragment of its pathway.

1. chorismate:L-glutamine aminotransferase (rxn01257_c0), EC 2.6.1.85
   L-Glutamine + Chorismate ⇌ L-Glutamate + ADC  (cytosol_0)
   Genes: fig|29354.3.peg.3906

2. 7,8-dihydropteroate:L-glutamate ligase (ADP-forming) (rxn01603_c0), EC 6.3.2.12, 6.3.2.17
   ATP + L-Glutamate + Dihydropteroate → ADP + Phosphate + H+ + Dihydrofolate  (cytosol_0)
   Genes: fig|29354.3.peg.3188 and (fig|29354.3.peg.3188 or RefSeq.29354.3.JPME01000018.CDS.322679.324004.rev)

3. Tetrahydrofolate:L-glutamate gamma-ligase (ADP-forming) (rxn00689_c0), EC 6.3.2.17
   ATP + L-Glutamate + Tetrahydrofolate → ADP + Phosphate + H+ + THF-L-glutamate  (cytosol_0)
   Genes: fig|29354.3.peg.3188 and (fig|29354.3.peg.3188 or RefSeq.29354.3.JPME01000018.CDS.322679.324004.rev)

4. 4-amino-4-deoxychorismate pyruvate-lyase (rxn03841_c0), EC 4.1.3.38
   ADC → Pyruvate + H+ + ABEE  (cytosol_0)
   Genes: RefSeq.29354.3.JPME01000013.CDS.61196.61591.rev

5. 2 amino 4 hydroxy 6 hydroxymethyl 7 8 dihydropteridine diphosphate 4 aminobenzoate 2 amino 4 hydroxydihydropteridine 6 methenyltransferase (rxn02201_c0), EC 2.5.1.15
   ABEE + 2-Amino-4-hydroxy-6-hydroxymethyl-7-8-dihydropteridinediphosphate → PPi + H+ + Dihydropteroate  (cytosol_0)
   Genes: RefSeq.29354.3.JPME01000018.CDS.181969.183246.fwd

6. 2 amino 4 hydroxy 6 hydroxymethyl 7 8 dihydropteridine 4 aminobenzoate 2 amino 4 hydroxydihydropteridine 6 methenyltransferase (rxn02200_c0), EC 2.5.1.15
   ABEE + 6-hydroxymethyl dihydropterin ⇌ H2O + Dihydropteroate  (cytosol_0)
   Genes: RefSeq.29354.3.JPME01000018.CDS.181969.183246.fwd

7. GTP 8 9 hydrolase (rxn00302_c0), EC 3.5.4.16
   H2O + GTP → Formamidopyrimidine nucleoside triphosphate  (cytosol_0)
   Genes: fig|29354.3.peg.295 or fig|29354.3.peg.20 or RefSeq.29354.3.JPME01000007.CDS.121893.123644.rev or RefSeq.29354.3.JPME01000002.CDS.263033.264589.fwd or fig|29354.3.peg.1032 or RefSeq.29354.3.JPME01000001.CDS.21723.23486.fwd

8. formamidopyrimidine nucleoside triphosphate amidohydrolase (rxn03419_c0), EC 3.5.4.16
   H2O + Formamidopyrimidine nucleoside triphosphate ⇌ Formate + H+ + 2,5-Diaminopyrimidine nucleoside triphosphate  (cytosol_0)
   Genes: fig|29354.3.peg.295 or fig|29354.3.peg.20 or RefSeq.29354.3.JPME01000007.CDS.121893.123644.rev or RefSeq.29354.3.JPME01000002.CDS.263033.264589.fwd or fig|29354.3.peg.1032 or RefSeq.29354.3.JPME01000001.CDS.21723.23486.fwd

9. 2 5 Diaminopyrimidine nucleoside triphosphate mutase (rxn03421_c0), EC 3.5.4.16
   2,5-Diaminopyrimidine nucleoside triphosphate ⇌ 2,5-Diamino-6-(5'-triphosphoryl-3',4'-trihydroxy-2'-oxopentyl)- amino-4-oxopyrimidine  (cytosol_0)
   Genes: fig|29354.3.peg.295 or fig|29354.3.peg.20 or RefSeq.29354.3.JPME01000007.CDS.121893.123644.rev or RefSeq.29354.3.JPME01000002.CDS.263033.264589.fwd or fig|29354.3.peg.1032 or RefSeq.29354.3.JPME01000001.CDS.21723.23486.fwd

10. 2 Amino 4 hydroxy 6 erythro 1 2 3 trihydroxypropyl dihydropteridine triphosphate hydrolase (rxn03174_c0), EC 3.5.4.16
   2,5-Diamino-6-(5'-triphosphoryl-3',4'-trihydroxy-2'-oxopentyl)- amino-4-oxopyrimidine → H2O + 7,8-Dihydroneopterin 3'-triphosphate  (cytosol_0)
   Genes: fig|29354.3.peg.295 or fig|29354.3.peg.20 or RefSeq.29354.3.JPME01000007.CDS.121893.123644.rev or RefSeq.29354.3.JPME01000002.CDS.263033.264589.fwd or fig|29354.3.peg.1032 or RefSeq.29354.3.JPME01000001.CDS.21723.23486.fwd

11. 2 Amino 4 hydroxy 6 erythro 1 2 3 trihydroxypropyl dihydropteridine triphosphate phosphohydrolase alkaline optimum (rxn03167_c0), EC 3.1.3.1
   3 H2O + 7,8-Dihydroneopterin 3'-triphosphate → 3 Phosphate + 3 H+ + Dihydroneopterin  (cytosol_0)
   Genes: fig|29354.3.peg.1991

12. 2 amino 4 hydroxy 6 D erythro 1 2 3 trihydroxypropyl 7 8 dihydropteridine glycolaldehyde lyase (rxn02504_c0), EC 4.1.2.25
   Dihydroneopterin → 6-hydroxymethyl dihydropterin + Glycolaldehyde  (cytosol_0)
   Genes: unknown gene